Protoporphyrin-IX biosynthesis in Astyanax mexicanus

Class: Porphyrin-containing compound metabolism. Proteins placed by automatic annotation (unreviewed entries).

Sub-pathway: 5-aminolevulinate from glycine
Step 1 of 1: 5-aminolevulinate synthase (EC 2.3.1.37). Genes: ENSAMXG00000024715.2 (W5LRB5)
  succinyl-CoA + glycine + H(+) = 5-aminolevulinate + CO2 + CoA [RHEA:12921]

Sub-pathway: coproporphyrinogen-III from 5-aminolevulinate
Step 1 of 4: porphobilinogen synthase (EC 4.2.1.24). Genes: ENSAMXG00000009307.2 (W5KPQ2)
  2 5-aminolevulinate = porphobilinogen + 2 H2O + H(+) [RHEA:24064]
Step 2 of 4: hydroxymethylbilane synthase (EC 2.5.1.61). Genes: ENSAMXG00000003484.2 (W5K7J7), ENSAMXG00000005868.2 (A0A3B1IYA8)
  4 porphobilinogen + H2O = hydroxymethylbilane + 4 NH4(+) [RHEA:13185]
Step 3 of 4: uroporphyrinogen-III synthase (EC 4.2.1.75). Genes: ENSAMXG00000032720.1 (A0A3B1ILI5)
  hydroxymethylbilane = uroporphyrinogen III + H2O [RHEA:18965]
Step 4 of 4: uroporphyrinogen decarboxylase (EC 4.1.1.37). Genes: ENSAMXG00000034296.1 (A0A3B1J6X8)
  uroporphyrinogen III + 4 H(+) = coproporphyrinogen III + 4 CO2 [RHEA:19865]
  uroporphyrinogen I + 4 H(+) = coproporphyrinogen I + 4 CO2 [RHEA:31239]

Sub-pathway: protoporphyrinogen-IX from coproporphyrinogen-III (O2 route)
Step 1 of 1: coproporphyrinogen oxidase (EC 1.3.3.3). Genes: ENSAMXG00000037752.1 (A0A3B1J459)
  coproporphyrinogen III + O2 + 2 H(+) = protoporphyrinogen IX + 2 CO2 + 2 H2O [RHEA:18257]

Sub-pathway: protoporphyrin-IX from protoporphyrinogen-IX
Step 1 of 1: protoporphyrinogen oxidase (EC 1.3.3.4). Genes: ENSAMXG00000010584.2 (W5KTG1)
  protoporphyrinogen IX + 3 O2 = protoporphyrin IX + 3 H2O2 [RHEA:25576]
